MapMan bin: Photosynthesis > photophosphorylation > ATP synthase complex > membrane CF0 subcomplex > subunit b_
Species: Solanum lycopersicum
Database: MapMan bin assignment (PLAZA 5.0)
Identifier: 1.1.9.1.3
Parent bin: Photosynthesis > photophosphorylation > ATP synthase complex > membrane CF0 subcomplex

Genes assigned to this bin (2):
- LOC101263124 (ATP synthase subunit b', chloroplastic)
- LOC109120519 (ATP synthase subunit b', chloroplastic)
